Arginine biosynthesis in Jejubacter calystegiae KSNA2

Genome GCF_005671395.1 (Gammaproteobacteria); 11 of 12 orthologous groups present.

- ArgA, N-acetylglutamate synthase (COG1246; EC 2.3.1.1): FEM41_RS00430 (WP_138093201.1, 444 aa), FEM41_RS02575 (WP_138094154.1, 167 aa), FEM41_RS05785 (WP_138095087.1, 313 aa), FEM41_RS07530 (WP_138095394.1, 143 aa)
- ArgB, N-acetylglutamate kinase (COG0548; EC 2.7.2.8): FEM41_RS00430 (WP_138093201.1, 444 aa), FEM41_RS06405 (WP_138095200.1, 258 aa)
- ArgC, N-acetyl-gamma-glutamylphosphate reductase (COG0002; EC 1.2.1.38): FEM41_RS06400 (WP_138095199.1, 334 aa)
- ArgD, Acetylornithine aminotransferase (COG0160; EC 2.6.1.11): FEM41_RS03940 (WP_138094649.1, 422 aa)
- ArgD, Acetylornithine aminotransferase (COG4992; EC 2.6.1.11;EC 2.6.1.17): FEM41_RS03530 (WP_138094491.1, 406 aa), FEM41_RS10110 (WP_138095860.1, 950 aa), FEM41_RS15985 (WP_138097196.1, 406 aa)
- ArgE, Acetylornithine deacetylase (COG0624; EC 3.5.1.16): FEM41_RS06395 (WP_138095198.1, 383 aa), FEM41_RS07450 (WP_138095379.1, 403 aa), FEM41_RS08835 (WP_138095627.1, 382 aa), FEM41_RS12065 (WP_138096208.1, 421 aa), FEM41_RS17670 (WP_138097501.1, 474 aa), FEM41_RS23155 (WP_138098844.1, 375 aa), FEM41_RS23450 (WP_138098897.1, 414 aa)
- CarA, Carbamoylphosphate synthase small subunit (COG0505; EC 6.3.5.5): FEM41_RS09280 (WP_138095703.1, 382 aa)
- CarB, Carbamoylphosphate synthase large subunit (COG0458; EC 6.3.5.5): FEM41_RS09285 (WP_138095704.1, 1074 aa)
- ArgF, Ornithine carbamoyltransferase (COG0078; EC 2.1.3.3): FEM41_RS02595 (WP_138094162.1, 334 aa), FEM41_RS07460 (WP_138095381.1, 396 aa)
- ArgG, Argininosuccinate synthase (COG0137; EC 6.3.4.5): FEM41_RS06410 (WP_138095201.1, 407 aa)
- ArgH, Argininosuccinate lyase (COG0165; EC 4.3.2.1): FEM41_RS06415 (WP_138095202.1, 457 aa)
Not found in this genome: ArgJ (COG1364)
